# Virion - Hepatitis viruses - Danio rerio (zebrafish)
KEGG pathway dre03272
Organism: Danio rerio (zebrafish) (Eukaryotes > Animals > Fishes > Cypriniformes)
The steps and any description are KEGG's general ones. This genome's genes are matched to them by orthology.
Class: Genetic Information Processing > Information processing in viruses

[Genes]
* si:ch73-61d6.3 (100001136): occludin [K06088]
* cldn10b (100004456): claudin [K06087]
* dpp4 (100301982): dipeptidyl-peptidase 4 [K01278; EC 3.4.14.5]
* cldn20 (100330246): claudin [K06087]
* tsg101b (100333057): ESCRT-I complex subunit TSG101 [K12183]
* LOC100333734 (100333734): claudin [K06087]
* LOC100333863 (100333863): claudin [K06087]
* cldn31 (100334365): claudin [K06087]
* LOC101884366 (101884366): melanoma receptor tyrosine-protein kinase-like [K04361; EC 2.7.10.1]
* LOC101886267 (101886267): claudin [K06087]
* LOC137496741 (137496741): claudin [K06087]
* ist1 (321460): vacuolar protein sorting-associated protein IST1 [K19476]
* cd63 (321461): CD63 antigen [K06497]
* cd9a (322455): CD9 antigen [K06460]
* lamp1a (324985): lysosome-associated membrane glycoprotein 1a isoform X1 [K06528]
* chmp1b (336426): charged multivesicular body protein 1 [K12197]
* cldn10a (368619): claudin [K06087]
* egfra (378478): epidermal growth factor receptor precursor [K04361; EC 2.7.10.1]
* scarb1 (387260): scavenger receptor class B member 1 [K13885]
* ldlra (387529): low-density lipoprotein receptor [K12473]
* chmp4ba (393164): charged multivesicular body protein 4A/B [K12194]
* chmp1a (393535): charged multivesicular body protein 1 [K12197]
* chmp7 (393754): charged multivesicular body protein 7 [K15053]
* vps4b (393880): vacuolar protein-sorting-associated protein 4 [K12196]
* oclna (405757): occludin [K06088]
* epcam (406454): epithelial cell adhesion molecule [K06737]
* cldn5a (406559): claudin [K06087]
* pdcd6ip (406669): programmed cell death 6-interacting protein [K12200]
* cd9b (406737): CD9 antigen [K06460]
* 406766
* tsg101a (415179): ESCRT-I complex subunit TSG101 [K12183]
* cldn7a (436612): claudin [K06087]
* cldn15lb (436719): claudin [K06087]
* cldn11a (436897): claudin [K06087]
* cldnk (445070): claudin [K06087]
* cldn8.1 (445278): claudin [K06087]
* cd81b (445280): CD81 antigen [K06508]
* cldn5b (450023): claudin [K06087]
* oclnb (494075): occludin [K06088]
* cldn19 (550431): claudin [K06087]
* cldn29 (550468): claudin [K06087]
* cldn8.2 (550497): claudin [K06087]
* slc10a1 (562260): solute carrier family 10 (sodium/bile acid cotransporter), member 1 [K14341]
* cldn2 (562525): claudin [K06087]
* ocln1 (563016): occludin [K06088]
* lamp1b (563328): lysosome-associated membrane glycoprotein 1b precursor [K06528]
* hspg2 (565429): basement membrane-specific heparan sulfate proteoglycan core protein [K06255]
* fap (565888): dipeptidyl-peptidase 4 [K01278; EC 3.4.14.5]
* cldn23.2 (567620): claudin [K06087]
* cldn34a (568833): claudin [K06087]
* cldni (569084): claudin [K06087]
* cldn35 (570842): claudin [K06087]
* LOC571431 (571431): epidermal growth factor receptor-like isoform X1 [K04361; EC 2.7.10.1]
* cldn15a (573644): claudin [K06087]
* cd81a (58031): CD81 antigen [K06508]
* cldn7b (60635): claudin [K06087]
* cldn15b (678556): claudin [K06087]
* cldn30 (678612): claudin [K06087]
* vps4a (767670): vacuolar protein-sorting-associated protein 4 [K12196]
* cldn26 (793143): claudin [K06087]
* cldn28 (796314): claudin [K06087]
* cldna (81580): claudin [K06087]
* cldnb (81581): claudin [K06087]
* cldn3d (81582): claudin [K06087]
* cldnd (81583): claudin [K06087]
* cldne (81584): claudin [K06087]
* cldnf (81585): claudin [K06087]
* cldng (81586): claudin [K06087]
* cldn3c (81587): claudin [K06087]
* cldnj (81589): claudin [K06087]
* cldn1 (81590): claudin [K06087]
* cldn15la (81591): claudin [K06087]
* cldn11b (81592): claudin [K06087]
* cldn12 (81593): claudin [K06087]
